One subsystem of KBase model GCF_000008645.1, a genome-scale metabolic model of Methanothermobacter thermautotrophicus str. Delta H: 3 reactions and 4 genes.
The model file names no subsystems; reactions are grouped by the subsystem or pathway that their identifiers have in BiGG, VMH, KEGG or MetaCyc, so a group may be only a fragment of its pathway.

- Phosphate + Oxaloacetate + H+ <=> H2O + CO2 + Phosphoenolpyruvate in the cytosol. phosphate:oxaloacetate carboxy-lyase (adding phosphate;phosphoenolpyruvate-forming) (EC 4.1.1.31), encoded by ppcA [MTH_RS04460]. KEGG R00345.
- Acetyl-CoA + Formate <=> CoA + Pyruvate in the cytosol. Acetyl-CoA:formate C-acetyltransferase (EC 2.3.1.54), encoded by MTH_RS01590 or MTH_RS01585. KEGG R00212.
- H2O + ATP + Pyruvate => Phosphate + AMP + Phosphoenolpyruvate + 3 H+ in the cytosol. ATP:pyruvate,water phosphotransferase (EC 2.7.9.2), encoded by MTH_RS02135. KEGG R00199.

Genes: MTH_RS02135, ppcA, MTH_RS01590, MTH_RS01585

Subsystem: Pyruvate metabolism